# Nucleocytoplasmic transport - Arabidopsis lyrata (lyrate rockcress)
KEGG pathway aly03013
Organism: Arabidopsis lyrata (lyrate rockcress) (Eukaryotes > Plants > Eudicots > Mustard family)
Derived from the reference map by orthology, which does not show that the pathway is active here.
Only part of this genome's gene assignments is listed here.
Class: Genetic Information Processing > Translation

The exchange of molecules between the nucleus and cytoplasm is mediated through nuclear pore complexes (NPCs) embedded in the nuclear envelope. The NPC is composed of highly conserved, distinct structural modules: the inner pore ring, the cytoplasmic and nuclear rings as well as the cytoplasmic filaments and the nuclear basket. Nuclear transport receptors (e.g. importins and exportins) mediate translocation of cargos through the NPC. Cargo proteins harbouring a nuclear export signal (NES) bind to exportins and Ran-GTP to form an export complex in the nucleoplasm. Nuclear export of bulk mRNA is provided by the non-karyopherin transport proteins TAP-p15 in a Ran-GTP-independent manner. Several EJC factors are known to function in mRNA export.

## Genes
110225434: elongation factor 1-alpha 1-like [K03231]
9300760: elongation factor 1-alpha 1 [K03231]
9325738: elongation factor 1-alpha 1 [K03231]
9325739: elongation factor 1-alpha 1 [K03231]
9311298: 60S ribosomal export protein NMD3 [K07562]
9300446: GTP-binding nuclear protein Ran-2 [K07936]
9300450: uncharacterized protein LOC9300450 isoform X1 [K07936]
9300458: GTP-binding nuclear protein Ran-3 [K07936]
9307985: GTP-binding nuclear protein Ran-1 [K07936]
9310045: GTP-binding nuclear protein Ran-2 [K07936]
110231019: nuclear-pore anchor isoform X1 [K09291]
9303549: SUMO-conjugating enzyme UBC9 [K10577]
9312511: SUMO-conjugating enzyme SCE1 [K10577]
9315484: ubiquitin-conjugating enzyme E2 11 [K10577]
9307532: DEAD-box ATP-dependent RNA helicase 56 [K12812; EC 5.6.2.7]
9309567: DEAD-box ATP-dependent RNA helicase 56 isoform X1 [K12812; EC 5.6.2.7]
9302950: formin-like protein 5 [K12875]
9330382: RNA-binding protein 8A [K12876]
9328086: protein mago nashi homolog [K12877]
9309496: THO complex subunit 1 isoform X1 [K12878]
110225421: THO complex subunit 2 isoform X1 [K12879]
9300512: THO complex subunit 3 [K12880]
9300736: THO complex subunit 4A isoform X1 [K12881]
9304608: THO complex subunit 4D [K12881]
9307048: THO complex subunit 4B [K12881]
9323086: THO complex subunit 4C [K12881]
9321945: nuclear cap-binding protein subunit 1 [K12882]
9301452: nuclear cap-binding protein subunit 2 [K12883]
9321394: DEAD-box ATP-dependent RNA helicase 2 [K13025; EC 5.6.2.7]
9327698: DEAD-box ATP-dependent RNA helicase 34 [K13025; EC 5.6.2.7]
9326156: pinin [K13114]
9303711: snurportin-1 [K13151]
9317102: serine\/arginine repetitive matrix protein 1 [K13171]
9299793: THO complex subunit 5B [K13174]
9330078: THO complex subunit 5A [K13174]
9320059: THO complex subunit 6 [K13175]
9309860: THO complex subunit 7A [K13176]
9318330: THO complex subunit 7B [K13176]
110230232: protein transport protein SEC13 homolog A [K14004]
9315313: protein transport protein SEC13 homolog B [K14004]
9324947: LOW QUALITY PROTEIN: exportin-T [K14288]
9320554: protein HASTY 1 isoform X1 [K14289]
9309873: protein EXPORTIN 1A [K14290]
9320426: protein EXPORTIN 1B [K14290]
9321439: phosphorylated adapter RNA export protein [K14291]
9300321: importin subunit beta-1 [K14293]
9318659: importin subunit beta-1 [K14293]
9320772: importin subunit beta-1 [K14293]
9328705: partner of Y14 and mago [K14294]
9308694: uncharacterized protein LOC9308694 isoform X1 [K14295]
110224571: nuclear pore complex protein NUP98A isoform X1 [K14297]
110230773: nuclear pore complex protein NUP98B [K14297]
9323880: nuclear pore complex protein NUP96 [K14297]
9325343: protein RAE1 [K14298]
9326192: protein RAE1 [K14298]
9323958: protein SEH1 [K14299]
9321856: nuclear pore complex protein NUP133 [K14300]
9321080: nuclear pore complex protein NUP107 [K14301]
9329828: nuclear pore complex protein NUP160 [K14303]
9305307: nuclear pore complex protein NUP85 [K14304]
9303399: nuclear pore complex protein NUP43 [K14305]
9316217: nuclear pore complex protein NUP62 [K14306]
9303049: nuclear pore complex protein NUP58 [K14307]
9326776: nuclear pore complex protein NUP54 [K14308]
9312481: nuclear pore complex protein NUP93B [K14309]
9317851: nuclear pore complex protein NUP93A [K14309]
9301921: nuclear pore complex protein NUP205 isoform X1 [K14310]
9304933: uncharacterized protein LOC9304933 [K14311]
110224811: nuclear pore complex protein NUP155 [K14312]
9321200: nuclear pore complex protein NUP35 [K14313]
9306772: nuclear pore complex protein GP210 [K14314]
9328011: nuclear pore complex protein GP210 [K14314]
9324979: uncharacterized protein LOC9324979 [K14315]
9330571: nuclear pore complex protein NUP214 isoform X1 [K14317]
9309286: nuclear pore complex protein NUP88 isoform X1 [K14318]
9307950: RAN GTPase-activating protein 2 isoform X2 [K14319]
9314566: RAN GTPase-activating protein 1 [K14319]
9320617: RAN GTPase-activating protein 2 [K14319]
9314186: aladin [K14320]
9323652: zinc finger CCCH domain-containing protein 16 [K14321]
9316257: histone deacetylase complex subunit SAP18 [K14324]
9326238: serine\/arginine-rich splicing factor SR45 isoform X1 [K14325]
9301225: regulator of nonsense transcripts 1 homolog [K14326; EC 5.6.2.5, 5.6.2.3]
9317706: regulator of nonsense transcripts UPF2 isoform X1 [K14327]
9329859: regulator of nonsense transcripts UPF3 [K14328]
110225354: LOW QUALITY PROTEIN: importin subunit alpha-8 [K15042]
110230015: LOW QUALITY PROTEIN: importin subunit alpha-7 [K15042]
110230761: importin subunit alpha-1-like [K15042]
110230765: importin subunit alpha-1-like [K15042]
110230767: importin subunit alpha-1-like [K15042]
110230769: importin subunit alpha-1-like [K15042]
9301801: importin subunit alpha-5 [K15042]
9309143: importin subunit alpha-9 [K15042]
9311001: importin subunit alpha-3 [K15042]
9320673: importin subunit alpha-1 [K15042]
9325479: importin subunit alpha-6 [K15042]
9325804: importin subunit alpha-4 [K15042]
9328001: importin subunit alpha-1 [K15042]
9300879: transportin MOS14 [K15436]
9328784: importin-13 isoform X1 [K15436]
9298629: exportin-2 [K18423]
9318140: exportin-2 [K18423]
9309306: exportin-7 isoform X2 [K18460]
9313970: DEAD-box ATP-dependent RNA helicase 38 [K18655; EC 5.6.2.7]
9310858: protein GLE1 [K18723]
9326051: protein GLE1 isoform X1 [K18723]
9320092: transportin-1 [K18752]
9322154: transportin-1 [K18752]
9303561: importin-4 [K20221]
9307977: importin-5 [K20222]
9327952: importin-5 [K20222]
9314323: importin beta-like SAD2 homolog [K20223]
9317254: importin beta-like SAD2 [K20223]
9329475: importin-9 isoform X1 [K20224]
9320384: uncharacterized protein LOC9320384 [K20724]
9318661: importin-11 [K25201]
9318423: exportin-4 [K25203]
